Inositol phosphate metabolism - Salinimicrobium sp. 3283s
KEGG pathway sazs00562
Organism: Salinimicrobium sp. 3283s (Prokaryotes > Bacteria > Bacteroidota > Salinimicrobium)
Projected from a reference pathway through KEGG orthologs, so not all of it need apply to this organism.
Only part of this genome's gene assignments is listed here.
Class: Metabolism > Carbohydrate metabolism

Reactions
* Glycerone phosphate => D-Glyceraldehyde 3-phosphate. D-Glyceraldehyde 3-phosphate <=> Glycerone phosphate (R01015, EC 5.3.1.1). Catalysed by triosephosphate isomerase (TIM): tpiA (VS868_10540).
